Protein processing in endoplasmic reticulum - Terrisporobacter petrolearius
KEGG pathway tpet04141
Organism: Terrisporobacter petrolearius (Prokaryotes > Bacteria > Clostridia > Terrisporobacter)
Projected from a reference pathway through KEGG orthologs, so not all of it need apply to this organism.
Class: Genetic Information Processing > Folding, sorting and degradation

Genes:
- htpG (TPHSE_38270): molecular chaperone HtpG [K04079]
